Pathway: D-Amino acid metabolism - Rhodococcus rhodochrous
KEGG pathway rrt00470
Organism: Rhodococcus rhodochrous (Prokaryotes > Bacteria > Actinomycetota > Rhodococcus)
Genes are placed on KEGG's reference pathway by orthology. The organism may not use every step.
Class: Metabolism > Metabolism of other amino acids

[Reactions]
- D-Arginine => D-Ornithine. D-Arginine + H2O <=> D-Ornithine + Urea (R02458, EC 3.5.3.10). Catalysed by guanidinobutyrase / D-arginase: gbh (4535765_01566).
- L-Alanine <=> D-Alanine (R00401, EC 5.1.1.1). Catalysed by alanine racemase: alr_1 (4535765_03483).
- D-Alanine => D-Alanyl-D-alanine. ATP + 2 D-Alanine <=> ADP + Orthophosphate + D-Alanyl-D-alanine (R01150, EC 6.3.2.4). Catalysed by D-alanine-D-alanine ligase: ddl (4535765_03143).
- L-Aspartate <=> D-Aspartate (R00491, EC 5.1.1.13). Catalysed by aspartate racemase: ygeA (4535765_02580).
- D-Glutamine => D-Glutamate. D-Glutamine + H2O <=> D-Glutamate + Ammonia (R01579, EC 3.5.1.2). Catalysed by glutaminase: glsA (4535765_04812); phosphoribosylformylglycinamidine synthase subunit PurQ / glutaminase: purQ (4535765_00767).
- D-Glutamate => UDP-N-acetylmuramoyl-L-alanyl-D-glutamate. ATP + UDP-N-acetylmuramoyl-L-alanine + D-Glutamate <=> ADP + Orthophosphate + UDP-N-acetylmuramoyl-L-alanyl-D-glutamate (R02783, EC 6.3.2.9). Catalysed by UDP-N-acetylmuramoylalanine--D-glutamate ligase: murD (4535765_02969).
- L-Glutamate <=> D-Glutamate (R00260, EC 5.1.1.3). Catalysed by glutamate racemase: murI (4535765_03585).
- LL-2,6-Diaminoheptanedioate <=> meso-2,6-Diaminoheptanedioate (R02735, EC 5.1.1.7). Catalysed by diaminopimelate epimerase: dapF (4535765_02028).
- meso-2,6-Diaminoheptanedioate => L-Lysine. meso-2,6-Diaminoheptanedioate <=> L-Lysine + CO2 (R00451, EC 4.1.1.20). Catalysed by diaminopimelate decarboxylase: lysA_1 (4535765_01679), lysA_2 (4535765_04792).

[Compounds on the reference map, across all species]
Pyruvate; L-Glutamate; 2-Oxoglutarate; Oxaloacetate; Glycine; L-Alanine; L-Lysine; L-Aspartate; L-Arginine; L-Glutamine; L-Serine; L-Methionine; L-Ornithine; L-Phenylalanine; Acetaldehyde; L-Cysteine; D-Alanine; Putrescine; L-Histidine; L-Proline; Phenylpyruvate; L-Threonine; D-Glutamate; D-Aspartate; 5-Aminopentanoate; 2,5-Dioxopentanoate; D-Ornithine; N-Acetyl-L-glutamate; LL-2,6-Diaminoheptanedioate; meso-2,6-Diaminoheptanedioate; UDP-N-acetylmuramoyl-L-alanyl-D-glutamate; D-Lysine; D-Serine; D-Proline; D-Arginine; D-Cysteine; D-Glutamine; D-Threonine; D-Methionine; D-Alanyl-D-alanine; 5-Amino-2-oxopentanoic acid; Hydroxyproline; 4-Methylthio-2-oxobutanoic acid; Bacitracin; Cadaverine; D-Lombricine; 5-Oxo-D-proline; D-Phenylalanine; N-Phospho-D-lombricine; 6-Amino-2-oxohexanoate; 2-Amino-4-oxopentanoic acid; cis-4-Hydroxy-D-proline; 1-Pyrroline-2-carboxylate; 5-Guanidino-2-oxopentanoate; 5-D-Glutamyl-D-glutamyl-peptide; (2R,4S)-2,4-Diaminopentanoate; O-D-Alanyl-poly(ribitol phosphate); 1-Pyrroline-4-hydroxy-2-carboxylate; D-Alanyl-alanyl-poly(glycerolphosphate); (2R,5S)-2,5-Diaminohexanoate; N-Acetyl-D-phenylalanine; 2-Amino-5-oxohexanoate; Linatine; 2-Oxo-4-hydroxy-5-aminovalerate; Pyrrole-2-carboxylate; D-Histidine; Staphylopine; (2S)-2-Amino-4-{[(1R)-1-carboxy-2-(1H-imidazol-4-yl)ethyl]amino}butanoate; N-Acetyl-D-glutamate

[Related pathways]
- Glycolysis / Gluconeogenesis; Citrate cycle (TCA cycle); Alanine, aspartate and glutamate metabolism; Glycine, serine and threonine metabolism; Cysteine and methionine metabolism; Lysine biosynthesis; Lysine degradation; Arginine and proline metabolism; Histidine metabolism; Phenylalanine metabolism; Peptidoglycan biosynthesis; Pyruvate metabolism
